A KEGG organism pathway
Organism: Anaerostipes caccae (Prokaryotes > Bacteria > Clostridia > Anaerostipes)
Derived from the reference map by orthology, which does not show that the pathway is active here.

[Reactions]
  L-Glutamate => L-Glutamyl 5-phosphate. ATP + L-Glutamate <=> ADP + L-Glutamyl 5-phosphate (R00239, EC 2.7.2.11). Catalysed by glutamate 5-kinase: proB (EYQ97_09465).
  L-Glutamyl 5-phosphate => L-Glutamate 5-semialdehyde. L-Glutamate 5-semialdehyde + Orthophosphate + NADP+ <=> L-Glutamyl 5-phosphate + NADPH + H+ (R03313, EC 1.2.1.41). Catalysed by glutamate-5-semialdehyde dehydrogenase: EYQ97_09455.

The pathway described above: Carbapenem biosynthesis - Anaerostipes caccae
KEGG pathway acac00332
Class: Metabolism > Biosynthesis of other secondary metabolites
